Reactions with no subsystem in Guyana massiliensis LF 3
Subsystem of AGORA2 Guyana massiliensis LF 3, a genome-scale metabolic model of Guyana massiliensis LF 3, version 2.01. It holds 1 reaction.

1. bio1
   0.00793966 10-Formyltetrahydrofolate + 0.00793966 2-Demethylmenaquinone 8 + 0.00793966 5-Methyltetrahydrofolate + 0.00793966 acyl carrier protein + 0.00180606 Peptidoglycan polymer (n subunits) + 0.00793966 Adenosylcobalamin + 0.00180606 Anteisoheptadecanoyllipoteichoic acid (n=24), linked, unsubstituted + 0.00180606 Anteisoheptadecanoyllipoteichoic acid (n=24), linked, N-acetyl-D-glucosamine + 0.00180606 Anteisoheptadecanoyllipoteichoic acid (n=24), linked, D-alanine substituted + 0.00180606 Anteisoheptadecanoyllipoteichoic acid (n=24), linked, glucose substituted + 0.267561 L-alanine + 0.00793966 S-Adenosyl-L-methionine + 0.193398 L-arginine + 0.148326 L-asparagine + 0.148326 L-aspartate + 41.2914 ATP + 0.00793966 calcium(2+) + 0.00793966 Chloride + 0.00858713 cardiolipin (tetraoctadecanoyl, n-C18:0) + 0.00858713 cardiolipin (14-methyl-hexadecanoyl, anteiso-C17) + 0.00858713 cardiolipin (15-methyl-hexadecanoyl, iso-C17) + 0.00793966 Coenzyme A + 0.00793966 Co2+ + 0.0261242 CTP + 0.00793966 Cu2+ + 0.056954 L-cysteine + 0.0188621 dATP + 0.00801693 dCTP + 0.00801693 dGTP + DNA replication + 0.0188621 dTTP + 0.00793966 Flavin adenine dinucleotide oxidized + 0.00793966 Fe2+ + 0.00793966 Fe3+ + 0.261005 L-glutamine + 0.261005 L-glutamate + 0.409331 Glycine + 0.00180606 glycerol teichoic acid (n=45), linked, unsubstituted + 0.00180606 glycerol teichoic acid (n=45), linked, D-ala substituted + 0.00180606 glycerol teichoic acid (n=45), linked, glucose substituted + 0.00793966 Reduced glutathione + 0.0424026 GTP + 41.257 proton + 0.0819482 L-histidine + 0.00180606 Isoheptadecanoyllipoteichoic acid (n=24), linked, unsubstituted + 0.00180606 Isoheptadecanoyllipoteichoic acid (n=24), linked, N-acetyl-D-glucosamine + 0.00180606 Isoheptadecanoyllipoteichoic acid (n=24), linked, D-alanine substituted + 0.00180606 Isoheptadecanoyllipoteichoic acid (n=24), linked, glucose substituted + 0.270429 L-isoleucine + 0.00793966 potassium + 0.34746 L-leucine + 0.323695 L-lysine + 0.113498 L-methionine + 0.00793966 magnesium + 0.00793966 Mn2+ + 0.00793966 Menaquinone 8 + 0.00793966 Nicotinamide adenine dinucleotide + 0.00793966 Nicotinamide adenine dinucleotide phosphate + 0.00858713 phosphatidylethanolamine (dioctadecanoyl, n-C18:0) + 0.00858713 Phosphatidylethanolamine (14-methyl-hexadecanoyl, anteiso-C17) + 0.00858713 Phosphatidylethanolamine (15-methyl-hexadecanoyl, iso-C17) + 0.00858713 Phosphatidylglycerol (dioctadecanoyl, n-C18:0) + 0.00858713 Phosphatidylglycerol (14-methyl-hexadecanoyl, anteiso-C17) + 0.00858713 Phosphatidylglycerol (15-methyl-hexadecanoyl, iso-C17) + 0.176189 L-phenylalanine + 0.00793966 Protoheme + 0.161028 L-proline + Protein biosynthesis + 0.00793966 Putrescine + 0.00793966 Pyridoxal 5-phosphate + 0.00793966 Ubiquinone-8 + 0.00793966 Riboflavin + RNA transcription + 0.216753 L-serine + 0.00793966 Siroheme + 0.00793966 sulfate + 0.00793966 Spermidine + 0.00180606 Stearoyllipoteichoic acid (n=24), linked, unsubstituted + 0.00180606 Stearoyllipoteichoic acid (n=24), linked, N-acetyl-D-glucosamine + 0.00180606 Stearoyllipoteichoic acid (n=24), linked, D-alanine substituted + 0.00180606 Stearoyllipoteichoic acid (n=24), linked, glucose substituted + 0.00180606 minor teichoic acid (acetylgalactosamine glucose phosphate, n=30) + 0.00793966 5,6,7,8-Tetrahydrofolate + 0.00793966 Thiamine diphosphate + 0.186842 L-threonine + 0.0544956 L-tryptophan + 0.11104 L-tyrosine + 0.00180606 Undecaprenyl diphosphate + 0.0282247 UTP + 0.307716 L-valine + 0.00793966 Zinc => 0.00722423 Peptidoglycan polymer (n-1 subunits) + 41.257 ADP + 0.00793966 apoprotein + Produced biomass + 0.00793966 Cobinamide + 0.00793966 5,6-Dimethylbenzimidazole + 45.354 Water + 41.2491 hydrogenphosphate + 0.184904 Diphosphate  (cytoplasm)